CoA synthesis in Planococcus massiliensis DSM 28915
Subsystem of AGORA2 Planococcus massiliensis DSM 28915, a genome-scale metabolic model of Planococcus massiliensis DSM 28915, version 2.01. It holds 11 reactions and 9 genes.
Reactions are grouped by the subsystem they have in other AGORA2 strains.

- apoprotein + Coenzyme A -> acyl carrier protein + proton + adenosine 3,5-bismonophosphate(4-) in the cytoplasm. acyl-carrier protein synthase (EC 2.7.8.7), encoded by BN1080_RS14415.
- 3-methyl-2-oxobutanoate + Water + 5,10-Methylenetetrahydrofolate -> 2-Dehydropantoate + 5,6,7,8-Tetrahydrofolate in the cytoplasm. 3-methyl-2-oxobutanoate hydroxymethyltransferase (EC 2.1.2.11), encoded by BN1080_RS01150.
- 2-Dehydropantoate + proton + Nicotinamide adenine dinucleotide phosphate - reduced <-> Nicotinamide adenine dinucleotide phosphate + (R)-Pantoate in the cytoplasm. 2 dehydropantoate 2 reductase (EC 1.1.1.169), encoded by BN1080_RS06355.
- beta-alanine + ATP + (R)-Pantoate -> AMP + proton + (R)-Pantothenate + Diphosphate in the cytoplasm. pantothenate synthase (EC 6.3.2.1), encoded by BN1080_RS07520.
- ATP + (R)-Pantothenate -> D-4-Phosphopantothenate + ADP + proton in the cytoplasm. Pantothenate Kinase (EC 2.7.1.33), encoded by BN1080_RS00045 or BN1080_RS15680.
- D-4-Phosphopantothenate + ATP + L-cysteine -> N-((R)-4-Phosphopantothenoyl)-L-cysteine + AMP + proton + Diphosphate in the cytoplasm. Phosphopantothenate-Cysteine Ligase (EC 6.3.2.-, 6.3.2.5), encoded by BN1080_RS06570.
- N-((R)-4-Phosphopantothenoyl)-L-cysteine + proton -> Carbon dioxide + Pantetheine 4-phosphate in the cytoplasm. Phosphopantothenoylcysteine Decarboxylase (EC 4.1.1.36), encoded by BN1080_RS06570.
- ATP + proton + Pantetheine 4-phosphate -> Dephospho-CoA + Diphosphate in the cytoplasm. Phosphopantetheine Adenylyltransferase (Ec 2.7.7.3), encoded by BN1080_RS06315.
- ATP + Dephospho-CoA -> ADP + Coenzyme A + proton in the cytoplasm. Dephospho Coenzyme A Kinase (EC 2.7.1.24), encoded by BN1080_RS10400.
- ATP + pantetheine <-> ADP + proton + Pantetheine 4-phosphate in the cytoplasm. ATP:Pantothenate 4-Phosphotransferase (EC 2.7.1.33), encoded by BN1080_RS15680 or BN1080_RS00045.
- D-4-Phosphopantothenate + CTP + L-cysteine -> N-((R)-4-Phosphopantothenoyl)-L-cysteine + CMP + proton + Diphosphate in the cytoplasm. (R)-4-Phosphopantothenate:L-Cysteine Ligase Ec:6.3.2.5, encoded by BN1080_RS06570.

Genes: BN1080_RS14415, BN1080_RS10400, BN1080_RS06355, BN1080_RS01150, BN1080_RS07520, BN1080_RS00045, BN1080_RS15680, BN1080_RS06570, BN1080_RS06315